Flagellar assembly - Actinotignum schaalii
KEGG pathway asg02040
Organism: Actinotignum schaalii (Prokaryotes > Bacteria > Actinomycetota > Actinotignum)
Projected from a reference pathway through KEGG orthologs, so not all of it need apply to this organism.
Class: Cellular Processes > Cell motility

Genes:
  FB03_05165: hypothetical protein [K02424]
  FB03_01400: RNA polymerase sigma 70 [K03086]
